Worm-GEM: Biopterin metabolism
Organism: Caenorhabditis elegans
23 reactions and 5 genes.

- GTP + H2O => 6-[(1S,2R)-1,2-dihydroxy-3-triphosphooxypropyl]-7,8-dihydropterin + formate + H+ in the cytosol. GTP 7,8-8,9-dihydrolase (EC 3.5.4.16), encoded by cat-4. PMID 10727395.
- 6-[(1S,2R)-1,2-dihydroxy-3-triphosphooxypropyl]-7,8-dihydropterin => 6-pyruvoyltetrahydropterin + triphosphate in the cytosol. 6-pyruvoyltetrahydropterin synthase (EC 4.2.3.12), encoded by ptps-1. PMID 7493990.
- 6-pyruvoyltetrahydropterin + 2 H+ + 2 NADPH <=> 2 NADP+ + tetrahydrobiopterin in the cytosol. tetrahydrobiopterin:NADP+ oxidoreductase (6-pyruvoyltetrahydropterin-forming) (EC 1.1.1.153), no gene assigned. reaction added by gap filling
- O2 + tetrahydrobiopterin + tryptophan => 5-hydroxy-L-tryptophan + dihydrobiopterin + H2O in the cytosol. L-Tryptophan, Tetrahydrobiopterin:Oxygen Oxidoreductase (5-Hydroxylating) (EC 1.14.16.4), encoded by tph-1.
- dihydrobiopterin + H+ + NADPH <=> NADP+ + tetrahydrobiopterin in the cytosol. 5,6,7,8-tetrahydrobiopterin:NADP+ oxidoreductase (EC 1.5.1.34), encoded by qdpr-1. PMID 7317032.
- 5-methyl-THF + dihydrobiopterin => 5,10-methylene-THF + H+ + tetrahydrobiopterin in the cytosol. 5-methyl-THF to 5,10-methylene-THF conversion, no gene assigned.
- 2,5-diamino-6-(5-triphosphoryl-3,4-trihydroxy-2-oxopentyl)-amino-4-oxopyrimidine <=> 6-[(1S,2R)-1,2-dihydroxy-3-triphosphooxypropyl]-7,8-dihydropterin + H2O in the cytosol. GTP cyclohydrolase (EC 3.5.4.16), encoded by cat-4. PMID 10727395.
- 2,5-diaminopyrimidine nucleoside triphosphate + formate + H+ <=> formamidopyrimidine nucleoside triphosphate + H2O in the cytosol. formamidopyrimidine nucleoside triphosphate amidohydrolase (EC 3.5.4.16), encoded by cat-4. PMID 10727395.
- GTP + H2O => 6-[(1S,2R)-1,2-dihydroxy-3-triphosphooxypropyl]-7,8-dihydropterin + formate + H+ in the nucleus. GTP 7,8-8,9-dihydrolase (EC 3.5.4.16), encoded by cat-4. PMID 10727395.
- 2,5-diamino-6-(5-triphosphoryl-3,4-trihydroxy-2-oxopentyl)-amino-4-oxopyrimidine <=> 6-[(1S,2R)-1,2-dihydroxy-3-triphosphooxypropyl]-7,8-dihydropterin + H2O in the nucleus. GTP cyclohydrolase (EC 3.5.4.16), encoded by cat-4. PMID 10727395.
- 6-[(1S,2R)-1,2-dihydroxy-3-triphosphooxypropyl]-7,8-dihydropterin => 6-pyruvoyltetrahydropterin + triphosphate in the nucleus. 6-pyruvoyltetrahydropterin synthase (EC 4.2.3.12), no gene assigned.
- 2,5-diaminopyrimidine nucleoside triphosphate + formate + H+ <=> formamidopyrimidine nucleoside triphosphate + H2O in the nucleus. formamidopyrimidine nucleoside triphosphate amidohydrolase (EC 3.5.4.16), encoded by cat-4. PMID 10727395.
- GTP + H2O => formamidopyrimidine nucleoside triphosphate in the cytosol. GTP 8,9-hydrolase (EC 3.5.4.16), encoded by cat-4. PMID 10727395.
- GTP + H2O => formamidopyrimidine nucleoside triphosphate in the nucleus. GTP 8,9-hydrolase (EC 3.5.4.16), encoded by cat-4. PMID 10727395.
- 4alpha-hydroxytetrahydrobiopterin <=> H2O + O2-4a-cyclic-tetrahydrobiopterin in the cytosol. 4a-hydroxytetrahydrobiopterin dehydratase (4alpha-hydroxytetrahydrobiopterin) (EC 4.2.1.96), encoded by pcbd-1. PMID 10727395, 8921004.
- O2-4a-cyclic-tetrahydrobiopterin <=> quinonoid dihydrobiopterin in the cytosol. 4a-hydroxytetrahydrobiopterin dehydratase (O2-4a-cyclic-tetrahydrobiopterin) (EC 4.2.1.96), encoded by pcbd-1.
- 4alpha-hydroxytetrahydrobiopterin <=> H2O + quinonoid dihydrobiopterin in the cytosol. 4a-hydroxytetrahydrobiopterin hydro-lyase (EC 4.2.1.96), encoded by pcbd-1. PMID 1988938, 1355046, 10727395.
- 4alpha-hydroxytetrahydrobiopterin <=> H2O + O2-4a-cyclic-tetrahydrobiopterin in the nucleus. 4a-hydroxytetrahydrobiopterin dehydratase (4alpha-hydroxytetrahydrobiopterin) (EC 4.2.1.96), encoded by pcbd-1. PMID 10727395, 8921004.
- O2-4a-cyclic-tetrahydrobiopterin <=> quinonoid dihydrobiopterin in the nucleus. 4a-hydroxytetrahydrobiopterin dehydratase (O2-4a-cyclic-tetrahydrobiopterin) (EC 4.2.1.96), encoded by pcbd-1. PMID 8921004.
- 4alpha-hydroxytetrahydrobiopterin <=> H2O + quinonoid dihydrobiopterin in the nucleus. 4a-hydroxytetrahydrobiopterin hydro-lyase (EC 4.2.1.96), encoded by pcbd-1. PMID 1988938, 1355046, 10727395.
- 2,5-diamino-6-(5-triphosphoryl-3,4-trihydroxy-2-oxopentyl)-amino-4-oxopyrimidine <=> 2,5-diaminopyrimidine nucleoside triphosphate in the cytosol. 2,5-diaminopyrimidine nucleoside triphosphate mutase (EC 3.5.4.16), encoded by cat-4. PMID 10727395.
- 2,5-diamino-6-(5-triphosphoryl-3,4-trihydroxy-2-oxopentyl)-amino-4-oxopyrimidine <=> 2,5-diaminopyrimidine nucleoside triphosphate in the nucleus. 2,5-diaminopyrimidine nucleoside triphosphate mutase (EC 3.5.4.16), encoded by cat-4. PMID 10727395.
- 4alpha-hydroxytetrahydrobiopterin => dihydrobiopterin + H2O in the cytosol. 4a-hydroxytetrahydrobiopterin hydro-lyase (EC 4.2.1.96), encoded by pcbd-1.

Genes: tph-1, cat-4, ptps-1, qdpr-1, pcbd-1